Pathway: Selenocompound metabolism - Sediminispirochaeta smaragdinae
KEGG pathway ssm00450
Organism: Sediminispirochaeta smaragdinae (Prokaryotes > Bacteria > Spirochaetota > Sediminispirochaeta)
Derived from the reference map by orthology, which does not show that the pathway is active here.
Class: Metabolism > Metabolism of other amino acids

Reactions
* L-Selenocysteine => L-Alanine + Hydrogen selenide. L-Selenocysteine + Reduced acceptor <=> Hydrogen selenide + L-Alanine + Acceptor (R03599, EC 4.4.1.16). Catalysed by cysteine desulfurase / selenocysteine lyase: Spirs_0064, Spirs_1421, Spirs_3075.
* Hydrogen selenide => Selenophosphoric acid. ATP + Hydrogen selenide + H2O <=> AMP + Selenophosphoric acid + Orthophosphate (R03595, EC 2.7.9.3). Catalysed by selenide, water dikinase: Spirs_2939.
* L-Selenocystathionine => Selenohomocysteine. L-Selenocystathionine + H2O <=> Selenohomocysteine + Ammonia + Pyruvate (R04941, EC 4.4.1.13). Catalysed by cysteine-S-conjugate beta-lyase: Spirs_1016.
* Selenohomocysteine => L-Selenomethionine. Selenohomocysteine + 5-Methyltetrahydropteroyltri-L-glutamate <=> L-Selenomethionine + Tetrahydropteroyltri-L-glutamate (R09365, EC 2.1.1.13, 2.1.1.14). Catalysed by 5-methyltetrahydrofolate--homocysteine methyltransferase: Spirs_0608; 5-methyltetrahydropteroyltriglutamate--homocysteine methyltransferase: Spirs_0166; methionine synthase / methylenetetrahydrofolate reductase (NADH): Spirs_4285.
* L-Selenomethionine => Methaneselenol. L-Selenomethionine + H2O <=> Methaneselenol + Ammonia + 2-Oxobutanoate (R04770, EC 4.4.1.11). Catalysed by methionine-gamma-lyase: Spirs_1422.
* L-Selenomethionine => Selenomethionyl-tRNA(Met). ATP + L-Selenomethionine + tRNA(Met) <=> AMP + Diphosphate + Selenomethionyl-tRNA(Met) (R04773, EC 6.1.1.10). Catalysed by methionyl-tRNA synthetase: Spirs_2889.
* Selenate => Selenite. Selenite + H2O + Ferricytochrome c <=> Selenate + Ferrocytochrome c (R07229, EC 1.97.1.9). Catalysed by putative selenate reductase: Spirs_1386; putative selenate reductase molybdopterin-binding subunit: Spirs_1394; putative selenate reductase FAD-binding subunit: Spirs_1393.
* Selenite => Hydrogen selenide. Hydrogen selenide + 3 NADP+ + 3 H2O <=> Selenite + 3 NADPH + 5 H+ (R03596, EC 1.8.1.9). Catalysed by thioredoxin reductase (NADPH): Spirs_0484, Spirs_2386, Spirs_2612.
* Methylselenic acid => Methaneselenol. 2 NADPH + 2 H+ + Methylselenic acid <=> 2 NADP+ + 2 H2O + Methaneselenol (R09372, EC 1.8.1.9). Catalysed by thioredoxin reductase (NADPH): Spirs_0484, Spirs_2386, Spirs_2612.
